Organism: Aspergillus carbonarius ITEM 5010. Proteins placed by automatic annotation (unreviewed entries).

Other members. Genes: ASPCADRAFT_6922 (A0A1R3RIB6), ASPCADRAFT_2884 (A0A1R3RTL4), ASPCADRAFT_204313 (A0A1R3RVN5), ASPCADRAFT_402678 (A0A1R3RZX9)

Pathway: oxidative phosphorylation (energy metabolism) in Aspergillus carbonarius ITEM 5010.
